One subsystem of EMBL GEMs Vibrio breoganii FF50, a genome-scale metabolic model of Vibrio breoganii FF50: 12 reactions and 16 genes.
The model file names no subsystems; reactions are grouped by the subsystem or pathway that their identifiers have in BiGG, VMH, KEGG or MetaCyc, so a group may be only a fragment of its pathway.

reaction | equation | compartment | EC | gene rule | PMID
Allantoinase | Allantoin + H2O => Allantoate + H+ | cytosol | 3.5.2.5 | WP_065209611.1 or WP_065210848.1 | -
GLYCL 2 | CO2 + 5,10-Methylenetetrahydrofolate + Nicotinamide adenine dinucleotide - reduced + Ammonium => Glycine + Nicotinamide adenine dinucleotide + 5,6,7,8-Tetrahydrofolate | cytosol | 2.1.2.10 | WP_017027695.1 | -
Nitrous oxide reductase (nadh) | H+ + Nitrous oxide + Nicotinamide adenine dinucleotide - reduced => H2O + Nicotinamide adenine dinucleotide + Nitrogen | cytosol | 1.7.99.6 | hcp [WP_017242904_1] | -
Nitrate reductase (Ubiquinol-8) | Ubiquinol-8 [cytosol] + Nitrate [periplasm] => Ubiquinone-8 [cytosol] + H2O [periplasm] + Nitrite [periplasm] | several | - | (OCU35_RS17615 [WP_017028723_1] and napA [WP_017028724_1] and WP_065210540.1) or (OCU35_RS17615 [WP_017028723_1] and napA [WP_017028724_1] and WP_065210540.1 and WP_065210993.1 and WP_065210994.1) | -
Nitrite Reductase (Ubiquinole-8, periplasm) | 3 Ubiquinol-8 [cytosol] + 2 H+ [periplasm] + Nitrite [periplasm] => 3 Ubiquinone-8 [cytosol] + 2 H2O [periplasm] + Ammonium [periplasm] | several | - | nrfD [WP_017027945_1] and WP_017027946.1 and nrfB [WP_017027947_1] and WP_017027948.1 | -
Nitrite Reductase (Menaquinole-8, periplasm) | 3 Menaquinol 8 [cytosol] + 2 H+ [periplasm] + Nitrite [periplasm] => 3 Menaquinone 8 [cytosol] + 2 H2O [periplasm] + Ammonium [periplasm] | several | - | nrfD [WP_017027945_1] and WP_017027946.1 and nrfB [WP_017027947_1] and WP_017027948.1 | -
Nitrate reductase (Menaquinol-8) (periplasm) | Menaquinol 8 [cytosol] + Nitrate [periplasm] => Menaquinone 8 [cytosol] + H2O [periplasm] + Nitrite [periplasm] | several | 1.7.99.4 | OCU35_RS17615 [WP_017028723_1] and napA [WP_017028724_1] and WP_065210540.1 | -
Nitric oxide dioxygenase | Nicotinamide adenine dinucleotide - reduced + 2 Nitric oxide + 2 O2 => H+ + Nicotinamide adenine dinucleotide + 2 Nitrate | cytosol | 1.14.12.17 | WP_065210277.1 | -
Ferredoxin-nitrate reductase | 2 H+ + Nitrate + 2 Reduced ferredoxin => H2O + Nitrite + 2 Oxidized ferredoxin | cytosol | 1.7.7.2 | WP_065210473.1 | -
Nitric oxide dioxygenase | Nicotinamide adenine dinucleotide phosphate - reduced + 2 Nitric oxide + 2 O2 => H+ + Nicotinamide adenine dinucleotide phosphate + 2 Nitrate | cytosol | 1.14.12.17 | WP_065210277.1 | -
Tyramine:oxygen oxidoreductase(deaminating)(flavin-containing) (periplasm) | H2O + O2 + Tyramine => 4-Hydroxyphenylacetaldehyde + Hydrogen peroxide + Ammonium | periplasm | 1.4.99.4 | - | -
Ureidoglycolate hydrolase | 2 H+ + H2O + (-)-Ureidoglycolate => CO2 + Glyoxylate + 2 Ammonium | cytosol | 3.5.3.19 | WP_017029516.1 | -

Genes: WP_065209611.1, WP_065210848.1, WP_017027695.1, hcp, WP_065210473.1, OCU35_RS17615, napA, WP_065210540.1, WP_065210993.1, WP_065210994.1, WP_065210277.1, nrfD, WP_017027946.1, nrfB, WP_017027948.1, WP_017029516.1

Subsystem: Nitrogen metabolism